Pathway: RNA polymerase - Shewanella japonica
KEGG pathway sja03020
Organism: Shewanella japonica (Prokaryotes > Bacteria > other Gammaproteobacteria > Shewanella)
Genes are placed on KEGG's reference pathway by orthology. The organism may not use every step.
Class: Genetic Information Processing > Transcription

Genes
SJ2017_4004: DNA-directed RNA polymerase subunit beta [K03043; EC 2.7.7.6]
SJ2017_4003: DNA-directed RNA polymerase subunit beta' [K03046; EC 2.7.7.6]
SJ2017_3973: DNA-directed RNA polymerase subunit alpha [K03040; EC 2.7.7.6]
SJ2017_0345: DNA-directed RNA polymerase subunit omega [K03060; EC 2.7.7.6]
